Organism: Actinidia chinensis
Source: MapMan bin assignment (PLAZA 5.0)

Genes assigned to this bin (1):
- Actinidia34144

MapMan bin: Protein biosynthesis > ribosome biogenesis > rRNA biosynthesis > post-transcriptional rRNA modification > methylation > C/D small nucleolar ribonucleoprotein (snoRNP) rRNA methylation complex > methyltransferase component Nop1/fibrillarin
Identifier: 17.1.1.2.1.5.1
Parent bin: Protein biosynthesis > ribosome biogenesis > rRNA biosynthesis > post-transcriptional rRNA modification > methylation > C/D small nucleolar ribonucleoprotein (snoRNP) rRNA methylation complex
